Glyoxylate and dicarboxylate metabolism in Colwellia sp. MT41
Subsystem of KBase model GCF_001444365.1, a genome-scale metabolic model of Colwellia sp. MT41. It holds 10 reactions and 13 genes.
The model file names no subsystems; reactions are grouped by the subsystem or pathway that their identifiers have in BiGG, VMH, KEGG or MetaCyc, so a group may be only a fragment of its pathway.

- NAD + Glycerate <-> NADH + H+ + Tartronate semialdehyde in the cytosol. (R)-Glycerate:NAD+ oxidoreductase (EC 1.1.1.60), encoded by CMT41_RS10800. KEGG R01745.
- NADP + Glycerate <-> NADPH + H+ + Tartronate semialdehyde in the cytosol. (R)-Glycerate:NADP+ oxidoreductase (EC 1.1.1.60), encoded by CMT41_RS10800. KEGG R01747.
- Isocitrate <-> Succinate + Glyoxalate in the cytosol. isocitrate glyoxylate-lyase (succinate-forming) (EC 4.1.3.1), encoded by CMT41_RS04935. KEGG R00479.
- H2O + NAD + Glyoxalate <-> NADH + 2 H+ + Oxalate in the cytosol. aldehyde dehydrogenase (glyoxylate, NAD), encoded by CMT41_RS16540 and CMT41_RS12375 and CMT41_RS11295 and CMT41_RS10285.
- 4-Hydroxy-2-oxoglutarate <-> Pyruvate + Glyoxalate in the cytosol. 4-hydroxy-2-oxoglutarate glyoxylate-lyase (pyruvate-forming) (EC 4.1.3.16, 4.1.3.42), encoded by CMT41_RS09840. KEGG R00470.
- 2 H2O2 -> 2 H2O + O2 in the cytosol. hydrogen-peroxide:hydrogen-peroxide oxidoreductase (EC 1.11.1.21, 1.11.1.6), encoded by CMT41_RS05225 and CMT41_RS05220. KEGG R00009.
- H2O + 10-Formyltetrahydrofolate -> Formate + H+ + Tetrahydrofolate in the cytosol. 10-Formyltetrahydrofolate amidohydrolase (EC 3.5.1.10), encoded by CMT41_RS15025. KEGG R00944.
- NAD + Formate -> NADH + CO2 in the cytosol. Formate:NAD+ oxidoreductase (EC 1.17.1.9, 1.2.1.2), encoded by CMT41_RS07925 or CMT41_RS07920. KEGG R00519.
- H2O + 2-Phosphoglycolate -> Phosphate + Glycolate in the cytosol. 2-Phosphoglycolate phosphohydrolase (EC 3.1.3.18), encoded by CMT41_RS01120. KEGG R01334.
- CO2 + Glycolaldehyde -> H+ + Hydroxypyruvate in the cytosol. hydroxypyruvate carboxy-lyase (glycolaldehyde-forming) (EC 4.1.1.40), no gene assigned. KEGG R01393.

Genes: CMT41_RS10800, CMT41_RS04935, CMT41_RS16540, CMT41_RS12375, CMT41_RS11295, CMT41_RS10285, CMT41_RS05225, CMT41_RS05220, CMT41_RS09840, CMT41_RS15025, CMT41_RS07925, CMT41_RS07920, CMT41_RS01120